Isopentenyl diphosphate biosynthesis via DXP pathway in Aureimonas phyllosphaerae

Class: Isoprenoid biosynthesis. Proteins placed by automatic annotation (unreviewed entries).

Sub-pathway: isopentenyl diphosphate from 1-deoxy-D-xylulose 5-phosphate
Step 3 of 6: 4-(cytidine 5'-diphospho)-2-C-methyl-D-erythritol kinase (EC 2.7.1.148). Genes: ispE (GGR05_000439, A0A7W6BLR5)
  4-CDP-2-C-methyl-D-erythritol + ATP = 4-CDP-2-C-methyl-D-erythritol 2-phosphate + ADP + H(+) [RHEA:18437]
Step 4 of 6: 2-C-methyl-D-erythritol 2,4-cyclodiphosphate synthase (EC 4.6.1.12); 2-C-methyl-D-erythritol 4-phosphate cytidylyltransferase (EC 2.7.7.60). Genes: ispDF (GGR05_000972, A0A7W6FTC0)
  4-CDP-2-C-methyl-D-erythritol 2-phosphate = 2-C-methyl-D-erythritol 2,4-cyclic diphosphate + CMP [RHEA:23864]
  2-C-methyl-D-erythritol 4-phosphate + CTP + H(+) = 4-CDP-2-C-methyl-D-erythritol + diphosphate [RHEA:13429]
Step 5 of 6: (E)-4-hydroxy-3-methylbut-2-enyl-diphosphate synthase (flavodoxin) (EC 1.17.7.3). Genes: ispG (GGR05_004040, A0A7W6C1Q4)
  (2E)-4-hydroxy-3-methylbut-2-enyl diphosphate + oxidized [flavodoxin] + H2O + 2 H(+) = 2-C-methyl-D-erythritol 2,4-cyclic diphosphate + reduced [flavodoxin] [RHEA:43604]
Step 6 of 6: 4-hydroxy-3-methylbut-2-enyl diphosphate reductase (EC 1.17.7.4). Genes: ispH (GGR05_001157, A0A7W6BN39)
  isopentenyl diphosphate + 2 oxidized [2Fe-2S]-[ferredoxin] + H2O = (2E)-4-hydroxy-3-methylbut-2-enyl diphosphate + 2 reduced [2Fe-2S]-[ferredoxin] + 2 H(+) [RHEA:24488]
  dimethylallyl diphosphate + 2 oxidized [2Fe-2S]-[ferredoxin] + H2O = (2E)-4-hydroxy-3-methylbut-2-enyl diphosphate + 2 reduced [2Fe-2S]-[ferredoxin] + 2 H(+) [RHEA:24825]
